Alpha-ribazole biosynthesis in Pacificimonas flava

Class: Nucleoside biosynthesis. Proteins placed by automatic annotation (unreviewed entries).

Sub-pathway: alpha-ribazole from 5,6-dimethylbenzimidazole
Step 1 of 2: nicotinate-nucleotide--dimethylbenzimidazole phosphoribosyltransferase (EC 2.4.2.21). Genes: C725_2708 (M2T609), cobT (C725_1871, M2TM75)
  5,6-dimethylbenzimidazole + nicotinate beta-D-ribonucleotide = alpha-ribazole 5'-phosphate + nicotinate + H(+) [RHEA:11196]
